Coenzyme F420 biosynthesis in Streptomyces gilvosporeus

Class: Cofactor biosynthesis. Proteins placed by automatic annotation (unreviewed entries).

Member: 2-phospho-L-lactate transferase (EC 2.7.8.28). Genes: fbiA (B1H19_16740, A0A1V0TRM7)
  enolpyruvoyl-2-diphospho-5'-guanosine + 7,8-didemethyl-8-hydroxy-5-deazariboflavin = dehydro coenzyme F420-0 + GMP + H(+) [RHEA:27510]
Member: phosphoenolpyruvate guanylyltransferase (EC 2.7.7.105). Genes: fbiD (B1H19_28460, A0A1V0TY40)
  phosphoenolpyruvate + GTP + H(+) = enolpyruvoyl-2-diphospho-5'-guanosine + diphosphate [RHEA:30519]
Member: coenzyme F420-0:L-glutamate ligase (EC 6.3.2.31); coenzyme F420-1:gamma-L-glutamate ligase (EC 6.3.2.34); dehydro coenzyme F420 reductase (EC 1.3.8.17). Genes: fbiB (B1H19_16745, A0A1V0U2Y4)
  oxidized coenzyme F420-0 + GTP + L-glutamate = oxidized coenzyme F420-1 + GDP + phosphate + H(+) [RHEA:30555]
  oxidized coenzyme F420-1 + GTP + L-glutamate = oxidized coenzyme F420-2 + GDP + phosphate + H(+) [RHEA:30523]
  oxidized coenzyme F420-0 + FMN + H(+) = dehydro coenzyme F420-0 + FMNH2 [RHEA:60360]
